Lanosterol biosynthesis in Marmota monax

Class: Terpene metabolism. Proteins placed by automatic annotation (unreviewed entries).

Sub-pathway: lanosterol from farnesyl diphosphate
Step 1 of 3: squalene synthase (EC 2.5.1.21). Genes: MONAX_5E005783 (A0A5E4BLN2)
  2 (2E,6E)-farnesyl diphosphate + NADPH + H(+) = squalene + 2 diphosphate + NADP(+) [RHEA:32295]
  2 (2E,6E)-farnesyl diphosphate + NADH + H(+) = squalene + 2 diphosphate + NAD(+) [RHEA:32299]
  presqualene diphosphate + NADH + H(+) = squalene + diphosphate + NAD(+) [RHEA:22228]
  2 (2E,6E)-farnesyl diphosphate = presqualene diphosphate + diphosphate [RHEA:22672]
  presqualene diphosphate + NADPH + H(+) = squalene + diphosphate + NADP(+) [RHEA:22232]
Step 1 of 3: squalene synthase (EC 2.5.1.21). Genes: MONAX_5E005783 (A0A5E4BLN7)
  2 (2E,6E)-farnesyl diphosphate + NADH + H(+) = squalene + 2 diphosphate + NAD(+) [RHEA:32299]
  2 (2E,6E)-farnesyl diphosphate + NADPH + H(+) = squalene + 2 diphosphate + NADP(+) [RHEA:32295]
  presqualene diphosphate + NADH + H(+) = squalene + diphosphate + NAD(+) [RHEA:22228]
  presqualene diphosphate + NADPH + H(+) = squalene + diphosphate + NADP(+) [RHEA:22232]
  2 (2E,6E)-farnesyl diphosphate = presqualene diphosphate + diphosphate [RHEA:22672]
Step 2 of 3: squalene monooxygenase (EC 1.14.14.17). Genes: MONAX_5E035577 (A0A5E4BSG0)
  squalene + reduced [NADPH--hemoprotein reductase] + O2 = (S)-2,3-epoxysqualene + oxidized [NADPH--hemoprotein reductase] + H2O + H(+) [RHEA:25282]
